Glycolysis / Gluconeogenesis in Gulosibacter hominis
Subsystem of 2770504.3 (emmamglass/ProbioticsAndWomensHealth), a genome-scale metabolic model of Gulosibacter hominis. It holds 25 reactions and 43 genes.
The model file names no subsystems; reactions are grouped by the subsystem or pathway that their identifiers have in BiGG, VMH, KEGG or MetaCyc, so a group may be only a fragment of its pathway.
Gene identifiers with a prefix, such as cphy:B5808_05320, appear to be sequence matches in KEGG and can belong to other species.

1. 2-Phospho-D-glycerate 2,3-phosphomutase, EC 5.4.2.1, 5.4.2.11, 5.4.2.12
   3-Phosphoglycerate ⇌ 2-Phospho-D-glycerate  (cytosol)
   Genes: cphy:B5808_05320 or chre:IE160_07895 or hali:BV210_09770 or agy:ATC03_10035

2. 14-3-2-protein, EC 4.2.1.11
   2-Phospho-D-glycerate ⇌ Phosphoenolpyruvate + H2O  (cytosol)
   Genes: lyd:D7I47_09230

3. Gtp:Oxaloacetate Carboxy-Lyase (Adding Gtp;Phosphoenolpyruvate-Forming), EC 4.1.1.32
   Oxaloacetate + GTP ⇌ CO2 + GDP + Phosphoenolpyruvate  (cytosol)
   Genes: hum:DVJ78_14305 or mmar:MODMU_2911

4. ATP:pyruvate 2-O-phosphotransferase, EC 2.7.1.40
   ADP + Phosphoenolpyruvate + H+ ⇌ ATP + Pyruvate  (cytosol)
   Genes: gor:KTR9_3150 or auw:AURUGA1_00833

5. pyruvate dehydrogenase E1 component alpha subunit, EC 1.2.4.1, 2.2.1.6, 4.1.1.1
   Pyruvate + TPP + H+ → CO2 + 2-Hydroxyethyl-ThPP  (cytosol)
   Genes: moy:CVS54_02100 or acry:AC20117_09360 or lyd:D7I47_01940 or cphy:B5808_09955 or cmc:CMN_02914 or rfs:C1I64_18760 or bri:FDF13_10385

6. 2-(alpha-Hydroxyethyl)thiamine diphosphate:lipoamide, EC 1.2.4.1
   Lipoamide + 2-Hydroxyethyl-ThPP ⇌ TPP + S-Acetyldihydrolipoamide  (cytosol)
   Genes: cphy:B5808_09955 or cmc:CMN_02914 or rfs:C1I64_18760

7. DIHYDLIPACETRANS-RXN, EC 2.3.1.12
   Dihydrolipoamide + Acetyl-CoA ⇌ S-Acetyldihydrolipoamide + CoA  (cytosol)
   Genes: rtx:TI83_01595 or mvd:AWU67_06705 or vmo:VMUT_1161

8. ALCOHOL-DEHYDROG-RXN, EC 1.1.1.1, 1.1.1.71
   Ethanol + NAD ⇌ Acetaldehyde + NADH + H+  (cytosol)
   Genes: nah:F5544_32240 or day:FV141_00710 or bul:BW21_1944 or esi:Exig_1536 or std:SPPN_10495 or nth:Nther_1833 or cter:A606_06975

9. Acetyl-Coa Synthetase, EC 6.2.1.1
   ATP + CoA + Acetate → PPi + AMP + Acetyl-CoA + H+  (cytosol)
   Genes: lse:F1C12_08540

10. Phosphoglucomutase, EC 5.4.2.2, 5.4.2.5
   Glucose-1-phosphate ⇌ D-glucose-6-phosphate  (cytosol)
   Genes: stur:STURON_00823 or mant:BHD05_01090

11. Glucose-6-Phosphate Isomerase, EC 5.1.3.15, 5.3.1.9
   D-glucose-6-phosphate ⇌ beta-D-Glucose 6-phosphate  (cytosol)
   Genes: bbrc:B7019_0816 or agm:DCE93_07890

12. Glucose-6-Phosphate Isomerase, EC 5.3.1.9
   beta-D-Glucose 6-phosphate ⇌ D-fructose-6-phosphate  (cytosol)
   Genes: agm:DCE93_07890

13. Glucokinase, EC 2.7.1.1, 2.7.1.2
   ATP + beta-D-Glucose ⇌ ADP + H+ + beta-D-Glucose 6-phosphate  (cytosol)
   Genes: rgu:A4W93_04245

14. 3-PGK, EC 2.7.2.3
   ATP + 3-Phosphoglycerate ⇌ 1,3-Bisphospho-D-glycerate + ADP  (cytosol)
   Genes: dsd:GD606_04755 or mim:AKG07_05850

15. 3-phosphoglyceraldehyde dehydrogenase, EC 1.2.1.12, 1.2.1.59
   NAD + Phosphate + Glyceraldehyde3-phosphate ⇌ NADH + H+ + 1,3-Bisphospho-D-glycerate  (cytosol)
   Genes: agy:ATC03_09700 or msed:E3O41_02315

16. Enzyme N6-(Dihydrolipoyl)Lysine:Nad+ Oxidoreductase; Dihydrolipoyl Dehydrogenase, EC 1.8.1.4
   NAD + Dihydrolipoamide-E ⇌ Enzyme N6-(lipoyl)lysine + NADH + H+  (cytosol)
   Genes: lbl:LBL_1389 or mvd:AWU67_06455 or dru:Desru_3401

17. Protein-N(pai)-phosphohistidine:sugar N(pai)-phosphotransferase, EC 2.7.1.69
   ALPHA-D-GLUCOSE + Protein N-pros-phosphohistidine ⇌ Protein histidine + 6-O-phosphonato-alpha-D-glucopyranose  (cytosol)
   Genes: rpy:Y013_08670

18. Protein-N(pai)-phosphohistidine:sugar N(pai)-phosphotransferase, EC 2.7.1.69
   Salicin + Protein N-pros-phosphohistidine ⇌ Salicin-6P + Protein histidine  (cytosol)
   Genes: rpy:Y013_08670

19. Protein-N(pai)-phosphohistidine:sugar N(pai)-phosphotransferase, EC 2.7.1.69
   Ursin + Protein N-pros-phosphohistidine ⇌ Arbutin-6P + Protein histidine  (cytosol)
   Genes: rpy:Y013_08670

20. RXN-6182, EC 5.3.1.9
   6-O-phosphonato-alpha-D-glucopyranose ⇌ 6-O-phosphonato-beta-D-fructofuranose  (cytosol)
   Genes: agm:DCE93_07890

21. D-fructose 1,6-diphosphatase, EC 3.1.3.11
   1,6-di-O-phosphonato-beta-D-fructofuranose + H2O ⇌ Phosphate + 6-O-phosphonato-beta-D-fructofuranose  (cytosol)
   Genes: cart:PA27867_2320

22. ATP:alpha-D-glucose 6-phosphotransferase, EC 2.7.1.1, 2.7.1.2
   ATP + ALPHA-D-GLUCOSE ⇌ ADP + H+ + 6-O-phosphonato-alpha-D-glucopyranose  (cytosol)
   Genes: rgu:A4W93_04245

23. Itp:Oxaloacetate Carboxy-Lyase (Adding Itp; Phosphoenolpyruvate-Forming), EC 4.1.1.32
   Oxaloacetate + ITP → CO2 + Phosphoenolpyruvate + IDP  (cytosol)
   Genes: hum:DVJ78_14305 or mmar:MODMU_2911

24. 1,6-Diphosphofructose aldolase, EC 4.1.2.13
   1,6-di-O-phosphonato-beta-D-fructofuranose ⇌ Glycerone-phosphate + Glyceraldehyde3-phosphate  (cytosol)
   Genes: sald:FVA74_10315

25. Triosephosphate Isomerase, EC 5.3.1.1
   Glyceraldehyde3-phosphate ⇌ Glycerone-phosphate  (cytosol)
   Genes: mio:AOA12_12900